Methylglyoxal degradation in Chroococcidiopsis thermalis PCC 7203

Class: Secondary metabolite metabolism. Proteins placed by automatic annotation (unreviewed entries).

Sub-pathway: (R)-lactate from methylglyoxal
Step 1 of 2: lactoylglutathione lyase (EC 4.4.1.5). Genes: Chro_2787 (K9U1G2)
  (R)-S-lactoylglutathione = methylglyoxal + glutathione [RHEA:19069]
Step 2 of 2: hydroxyacylglutathione hydrolase (EC 3.1.2.6). Genes: gloB (Chro_5039, K9U7L0)
  an S-(2-hydroxyacyl)glutathione + H2O = a 2-hydroxy carboxylate + glutathione + H(+) [RHEA:21864]
